MapMan bin: Vesicle trafficking > Golgi-ER retrograde trafficking > vesicle tethering > COG tethering complex > component COG7
Species: Musa acuminata
Database: MapMan bin assignment (PLAZA 5.0)
Identifier: 22.2.3.1.7
Parent bin: Vesicle trafficking > Golgi-ER retrograde trafficking > vesicle tethering > COG tethering complex

Genes assigned to this bin (1):
- Ma01_g10110
